S-adenosyl-L-methionine biosynthesis in Camphora micrantha

Class: Amino-acid biosynthesis. Proteins placed by automatic annotation (unreviewed entries).

Sub-pathway: S-adenosyl-L-methionine from L-methionine
Step 1 of 1: methionine adenosyltransferase (EC 2.5.1.6). Genes: CKAN_00480400 (A0A3S3M3C9), CKAN_02379600 (A0A3S3N8K6), CKAN_02370400 (A0A3S3PNB1), CKAN_02450600 (A0A443PWL8)
  L-methionine + ATP + H2O = S-adenosyl-L-methionine + phosphate + diphosphate [RHEA:21080]
